Nucleotide salvage pathway in Lachnospiraceae nov ERR2230058
Subsystem of AGORA2 Lachnospiraceae nov ERR2230058, a genome-scale metabolic model of Lachnospiraceae nov ERR2230058, version 2.01. It holds 4 reactions and 3 genes.
Reactions are grouped by the subsystem they have in other AGORA2 strains.

1. Adenine Phosphoribosyltransferase, EC 2.4.2.7, 2.4.2.8
   Adenine + 5-Phospho-alpha-D-ribose 1-diphosphate -> AMP + Diphosphate  (cytoplasm)
   Genes: ERR2230058.contigs.RAST.CDS.1365

2. Guanine Phosphoribosyltransferase, EC 2.4.2.22, 2.4.2.7, 2.4.2.8
   Guanine + 5-Phospho-alpha-D-ribose 1-diphosphate -> GMP + Diphosphate  (cytoplasm)
   Genes: ERR2230058.contigs.RAST.CDS.1114

3. Hypoxanthine Phosphoribosyltransferase (Hypoxanthine), EC 2.4.2.8
   Hypoxanthine + 5-Phospho-alpha-D-ribose 1-diphosphate -> IMP + Diphosphate  (cytoplasm)
   Genes: ERR2230058.contigs.RAST.CDS.1114

4. uracil phosphoribosyltransferase, EC 2.4.2.9
   5-Phospho-alpha-D-ribose 1-diphosphate + uracil -> Diphosphate + UMP  (cytoplasm)
   Genes: unknown gene and ERR2230058.contigs.RAST.CDS.180

Genes: ERR2230058.contigs.RAST.CDS.1365, ERR2230058.contigs.RAST.CDS.1114, ERR2230058.contigs.RAST.CDS.180